Organism: Olea europaea var. sylvestris
Source: Oeuropaea_sylvestrisCyc enzyme list, placed on PMN pathways by enzyme name (computationally predicted pathway/genome database)

Reaction steps:
1. H+ + pyruvate + D-glyceraldehyde 3-phosphate => 1-deoxy-D-xylulose 5-phosphate + CO2 (EC 2.2.1.7)
   enzyme: 1-deoxy-D-xylulose-5-phosphate synthase, encoded by Oeu012261.1, Oeu010959.1, Oeu003811.1, Oeu032332.1, Oeu029281.1
2. 1-deoxy-D-xylulose 5-phosphate + NADPH + H+ => 2-C-methyl-D-erythritol 4-phosphate + NADP+ (EC 1.1.1.267)
   enzyme: 1-deoxy-D-xylulose 5-phosphate reductoisomerase, encoded by Oeu012261.1, Oeu035988.1, Oeu037632.1, Oeu040829.1, Oeu032332.1
3. H+ + 2-C-methyl-D-erythritol 4-phosphate + CTP => 4-(cytidine 5'-diphospho)-2-C-methyl-D-erythritol + diphosphate (EC 2.7.7.60)
   enzyme: 2-C-methyl-D-erythritol 4-phosphate cytidylyltransferase, encoded by Oeu000159.1
4. 4-(cytidine 5'-diphospho)-2-C-methyl-D-erythritol + ATP => H+ + 2-phospho-4-(cytidine 5'-diphospho)-2-C-methyl-D-erythritol + ADP (EC 2.7.1.148)
   enzyme: 4-(cytidine 5'-diphospho)-2-C-methyl-D-erythritol kinase, encoded by Oeu063625.1
5. 2-phospho-4-(cytidine 5'-diphospho)-2-C-methyl-D-erythritol => 2-C-methyl-D-erythritol-2,4-cyclodiphosphate + CMP (EC 4.6.1.12)
   enzyme: 2-C-methyl-D-erythritol 2,4-cyclodiphosphate synthase, encoded by Oeu042360.2
6. 2-C-methyl-D-erythritol-2,4-cyclodiphosphate + 2 reduced ferredoxin [iron-sulfur] cluster + H+ => (E)-4-hydroxy-3-methylbut-2-en-1-yl diphosphate + 2 oxidized ferredoxin [iron-sulfur] cluster + H2O (EC 1.17.7.1)
   enzyme: 4-hydroxy-3-methylbut-2-en-1-yl diphosphate synthase, encoded by Oeu059093.1, Oeu002865.1
7. (E)-4-hydroxy-3-methylbut-2-en-1-yl diphosphate + 2 reduced ferredoxin [iron-sulfur] cluster + 2 H+ => 3-methylbut-3-en-1-yl diphosphate + 2 oxidized ferredoxin [iron-sulfur] cluster + H2O (EC 1.17.7.4)
   enzyme: isopentenyl-diphosphate:NAD(P)+ oxidoreductase, encoded by Oeu010563.1, Oeu027591.1, Oeu021891.1, Oeu047352.1
8. 3-methylbut-3-en-1-yl diphosphate <=> prenyl diphosphate (EC 5.3.3.2)
   enzyme: isopentenyl-diphosphate Delta-isomerase, encoded by Oeu057158.1, Oeu023172.1, Oeu046895.1
9. (E)-4-hydroxy-3-methylbut-2-en-1-yl diphosphate + 2 reduced ferredoxin [iron-sulfur] cluster + 2 H+ => prenyl diphosphate + 2 oxidized ferredoxin [iron-sulfur] cluster + H2O (EC 1.17.7.4)
   enzyme: dimethylallyl-diphosphate:NAD(P)+ oxidoreductase, encoded by Oeu010563.1, Oeu027591.1, Oeu021891.1, Oeu047352.1
   follows step 6

Genes (20): Oeu012261.1, Oeu010959.1, Oeu003811.1, Oeu032332.1, Oeu029281.1, Oeu035988.1, Oeu037632.1, Oeu040829.1, Oeu000159.1, Oeu063625.1, Oeu042360.2, Oeu059093.1, Oeu002865.1, Oeu010563.1, Oeu027591.1, Oeu021891.1, Oeu047352.1, Oeu057158.1, Oeu023172.1, Oeu046895.1

The pathway described above is: methylerythritol phosphate pathway II

Identifier: PWY-7560
Synonyms: nonmevalonate isopentenyl diphosphate biosynthesis; methylerythritol phosphate degradation; MEP degradation; deoxyxylulose phosphate pathway; DOXP pathway; Rohmer pathway; isopentenyl diphosphate biosynthesis -- mevalonate-independent; nonmevalonate isoprenoid pathway; MEP pathway
Pathway class: Methylerythritol Phosphate Pathways
Linked pathways: pyruvate -> Glycolysis; D-glyceraldehyde 3-phosphate -> Glycolysis; 3-methylbut-3-en-1-yl diphosphate -> geranyl diphosphate biosynthesis -> Polyprenyl Biosynthesis
Evidence in the reference record: computational

Summary (from the reference record of this pathway):
General Background The biosynthesis of isopentenyl diphosphate (IPP) can occur via two distinct routes: the mevalonate pathway I (MVA pathway) and the methylerythritol phosphate pathway I (MEP pathway, this pathway) [PMID 11078528]. In the former, IPP is synthesized from the condensation of three acetyl-CoA molecules; in the MEP pathway IPP is synthesized via the condensation of pyruvate and D-glyceraldehyde 3-phosphate. For many years, the MVA pathway was considered to be the sole source of IPP in all living organisms. However, several inconsistencies led to the discovery of the MEP pathway in bacteria and plants. In plants the MVA pathway is located in the cytosol whilst the MEP pathway is found in plastids. The MEP pathway is present in most eubacteria, unicellular green algae, the chloroplasts of phototrophic organisms and some unicellular eukaryotes related to photosynthetic phyla, such as the Plasmodium parasites [PMID 15473867]. About This Pathway Isopentenyl diphosphate (IPP) and its isomer dimethylallyl diphosphate (DMAPP) are the fundamental units in isoprenoid biosynthesis. Both are produced from D-glyceraldehyde 3-phosphate and pyruvate via this pathway. D-glyceraldehyde-3-phosphate and pyruvate are initially combined to yield 1-deoxy-D-xylulose 5-phosphate (DOXP). DOXP is then rearranged and reduced to generate the pathway's namesake compound, 2-C-methyl-D-erythritol 4-phosphate (MEP). Interestingly, two rather different enzymes, that share no sequence homology, are able to catalyze this reaction - the DXR enzymes, and the DRL (DXR-like) enzymes [PMID 20660776]. In the third reaction MEP is converted into 4-(cytidine 5'-diphospho)-2-C-methyl-D-erythritol, which is subsequently phosphorylated at the 2 position hydroxy group, yielding 2-phospho-4-(cytidine 5'-diphospho)-2-C-methyl-D-erythritol. This product is then converted into 2-C-methyl-D-erythritol-2,4-cyclodiphosphate. Subsequently, it is reduced to generate 1-hydroxy-2-methyl-2-(E)-butenyl 4-diphosphate [PMID 12198182]. This diphosphate compound is converted by a single enzyme into a 5-6:1 ratio of IPP and DMAPP in the final step. In Escherichia coli this ratio is subsequently adjusted to 3:7 by isopentenyl diphosphate isomerase. IPP and DMAPP serve as the basic building blocks of polyisoprenoid biosynthesis. The difference between this pathway variant and the bacterial variant described in methylerythritol phosphate pathway I is the conversion of 1-hydroxy-2-methyl-2-(E)-butenyl 4-diphosphate to 2-C-methyl-D-erythritol-2,4-cyclodiphosphate. In this variant, that enzyme utilizes ferredoxin as the electron donor (EC 1.17.7.1, (E)-4-hydroxy-3-methylbut-2-enyl-diphosphate synthase (ferredoxin)), while in the other variant the enzyme utilizes flavodoxin (EC-1.17.7.b). This pathway, which is not present in humans, is involved in production of phosphate-containing antigens recognized by γ-δ T lymphocytes [PMID 11675382].
